A KEGG organism pathway
Organism: Acidaminococcus fermentans (Prokaryotes > Bacteria > other Bacillota > Acidaminococcus)
Derived from the reference map by orthology, which does not show that the pathway is active here.

## Reactions
- 5-Oxoproline => L-Glutamate. ATP + 5-Oxoproline + 2 H2O <=> ADP + Orthophosphate + L-Glutamate (R00251, EC 3.5.2.9). Catalysed by 5-oxoprolinase (ATP-hydrolysing) subunit A: Acfer_1870.
- Glutathione => Cys-Gly + L-Glutamate. Glutathione + H2O <=> Cys-Gly + L-Glutamate (R00494, EC 3.4.19.13). Catalysed by gamma-glutamyltranspeptidase / glutathione hydrolase: Acfer_2041.
- Cys-Gly => Glycine + L-Cysteine. Cys-Gly + H2O <=> L-Cysteine + Glycine (R00899, EC 3.4.13.-). Catalysed by dipeptidase D: Acfer_0296, Acfer_1749.
- Glutathione + L-Amino acid => (5-L-Glutamyl)-L-amino acid + Cys-Gly. Glutathione + L-Amino acid <=> Cys-Gly + (5-L-Glutamyl)-L-amino acid (R01262, EC 2.3.2.2). Catalysed by gamma-glutamyltranspeptidase / glutathione hydrolase: Acfer_2041.
- R-S-Glutathione => R-S-Cysteinylglycine + L-Glutamate. R-S-Glutathione + H2O <=> R-S-Cysteinylglycine + L-Glutamate (R03916, EC 2.3.2.2). Catalysed by gamma-glutamyltranspeptidase / glutathione hydrolase: Acfer_2041.
- R-S-Cysteinylglycine => S-Substituted L-cysteine + Glycine. R-S-Cysteinylglycine + H2O <=> S-Substituted L-cysteine + Glycine (R04951, EC 3.4.13.-). Catalysed by dipeptidase D: Acfer_0296, Acfer_1749.
- NADP+ => NADPH. Isocitrate + NADP+ <=> 2-Oxoglutarate + CO2 + NADPH + H+ (R00267, EC 1.1.1.42). Catalysed by isocitrate dehydrogenase: Acfer_0606.
- L-Ornithine => Putrescine. L-Ornithine <=> Putrescine + CO2 (R00670, EC 4.1.1.17). Catalysed by ornithine decarboxylase: Acfer_0135.
- Putrescine => Spermidine. S-Adenosylmethioninamine + Putrescine <=> 5'-Methylthioadenosine + Spermidine (R01920, EC 2.5.1.16). Catalysed by spermidine synthase: Acfer_1889.
- Cadaverine => Aminopropylcadaverine. S-Adenosylmethioninamine + Cadaverine <=> 5'-Methylthioadenosine + Aminopropylcadaverine (R08359, EC 2.5.1.16). Catalysed by spermidine synthase: Acfer_1889.

This pathway is Glutathione metabolism - Acidaminococcus fermentans.
KEGG pathway afn00480
Class: Metabolism > Metabolism of other amino acids
